RNA processing > RNA homeostasis > mRNA deadenylation-dependent decay > exoribonuclease (XRN4)
Manihot esculenta, MapMan bin assignment (MapMan store resource 540)

Identifier: 16.4.3.3
Parent bin: RNA processing > RNA homeostasis > mRNA deadenylation-dependent decay

Genes assigned to this bin (1):
- LOC110621412 (5'-3' exoribonuclease 4)
